Fatty acid elongation in Pseudogulbenkiania sp. (strain NH8B)
Subsystem of Path2Models BMID000000141975, a genome-scale metabolic model of Pseudogulbenkiania sp. (strain NH8B). It holds 19 reactions and 10 genes.
The model assigns no subsystems; reactions are grouped by the KEGG pathway of their KEGG reaction, so a group may be only a fragment of its pathway. Arrows are two-way because the pipeline did not curate directions.

1. butanoyl-CoA:acetyl-CoA C-butanoyltransferase, EC 2.3.1.155, 2.3.1.16, 2.3.1.9
   CoA + 3-oxohexanoyl-CoA ⇌ acetyl-CoA(4-) + butanoyl-CoA  (intracellular)
   Genes: NH8B_1485 or NH8B_2008 or NH8B_2779 or NH8B_2630

2. Hexanoyl-CoA:acetyl-CoA C-acyltransferase, EC 2.3.1.155, 2.3.1.16, 2.3.1.9
   CoA + 3-oxooctanoyl-CoA ⇌ acetyl-CoA(4-) + hexanoyl-CoA  (intracellular)
   Genes: NH8B_2630

3. Octanoyl-CoA:acetyl-CoA C-acyltransferase, EC 2.3.1.155, 2.3.1.16, 2.3.1.9
   CoA + 3-oxodecanoyl-CoA ⇌ acetyl-CoA(4-) + octanoyl-CoA(4-)  (intracellular)
   Genes: NH8B_2630

4. Decanoyl-CoA:acetyl-CoA C-acyltransferase, EC 2.3.1.155, 2.3.1.16, 2.3.1.9
   CoA + 3-oxolauroyl-CoA ⇌ acetyl-CoA(4-) + decanoyl-CoA  (intracellular)
   Genes: NH8B_2630

5. Lauroyl-CoA:acetyl-CoA C-acyltransferase, EC 2.3.1.155, 2.3.1.16, 2.3.1.9
   CoA + 3-oxotetradecanoyl-CoA ⇌ acetyl-CoA(4-) + lauroyl-CoA(4-)  (intracellular)
   Genes: NH8B_2630

6. myristoyl-CoA:acetylCoA C-myristoyltransferase, EC 2.3.1.155, 2.3.1.16, 2.3.1.9
   CoA + 3-oxopalmitoyl-CoA(4-) ⇌ acetyl-CoA(4-) + myristoyl-CoA(4-)  (intracellular)
   Genes: NH8B_2630

7. trans-Tetradec-2-enoyl-CoA reductase, EC 1.3.1.38, 1.3.1.8
   H(+) + NADPH + trans-tetradec-2-enoyl-CoA ⇌ myristoyl-CoA(4-) + NADP(+)  (intracellular)
   Genes: NH8B_2634

8. hexadecanoyl-CoA:NADP+ trans-2-oxidoreductase, EC 1.3.1.38, 1.3.1.8
   H(+) + (E)-hexadec-2-enoyl-CoA + NADPH ⇌ NADP(+) + palmitoyl-CoA  (intracellular)
   Genes: NH8B_2634

9. trans-Dodec-2-enoyl-CoA reductase, EC 1.3.1.38, 1.3.1.8
   H(+) + NADPH + trans-dodec-2-enoyl-CoA(4-) ⇌ lauroyl-CoA(4-) + NADP(+)  (intracellular)
   Genes: NH8B_2634

10. trans-Dec-2-enoyl-CoA reductase, EC 1.3.1.38, 1.3.1.8
   H(+) + trans-dec-2-enoyl-CoA + NADPH ⇌ decanoyl-CoA + NADP(+)  (intracellular)
   Genes: NH8B_2634

11. trans-Oct-2-enoyl-CoA reductase, EC 1.3.1.38, 1.3.1.8
   H(+) + NADPH + trans-oct-2-enoyl-CoA ⇌ octanoyl-CoA(4-) + NADP(+)  (intracellular)
   Genes: NH8B_2634

12. trans-Hex-2-enoyl-CoA reductase, EC 1.3.1.38, 1.3.1.8
   H(+) + NADPH + trans-hex-2-enoyl-CoA ⇌ NADP(+) + hexanoyl-CoA  (intracellular)
   Genes: NH8B_2634

13. Palmitoyl-CoA hydrolase, EC 3.1.2.2, 3.1.2.22
   H2O + palmitoyl-CoA ⇌ H(+) + palmitate + CoA  (intracellular)
   Genes: NH8B_2633 or NH8B_0730 or NH8B_2855

14. (S)-hydroxyhexanoyl-CoA:NAD+ oxidoreductase, EC 1.1.1.211, 1.1.1.35
   H(+) + NADH(2-) + 3-oxohexanoyl-CoA ⇌ (S)-3-hydroxyhexanoyl-CoA + NAD(+)  (intracellular)
   Genes: NH8B_2011 or NH8B_2631

15. (S)-hydroxyoctanoyl-CoA:NAD+ oxidoreductase, EC 1.1.1.211, 1.1.1.35
   H(+) + NADH(2-) + 3-oxooctanoyl-CoA ⇌ (S)-3-hydroxyoctanoyl-CoA + NAD(+)  (intracellular)
   Genes: NH8B_2011 or NH8B_2631

16. (S)-hydroxydecanoyl-CoA:NAD+ oxidoreductase, EC 1.1.1.211, 1.1.1.35
   H(+) + NADH(2-) + 3-oxodecanoyl-CoA ⇌ (S)-3-hydroxydecanoyl-CoA + NAD(+)  (intracellular)
   Genes: NH8B_2011 or NH8B_2631

17. (S)-3-hydroxydodecanoyl-CoA:NAD+ oxidoreductase, EC 1.1.1.211, 1.1.1.35
   H(+) + NADH(2-) + 3-oxolauroyl-CoA ⇌ (S)-3-hydroxylauroyl-CoA + NAD(+)  (intracellular)
   Genes: NH8B_2011 or NH8B_2631

18. (S)-3-Hydroxytetradecanoyl-CoA:NAD+ oxidoreductase, EC 1.1.1.211, 1.1.1.35
   H(+) + NADH(2-) + 3-oxotetradecanoyl-CoA ⇌ (S)-3-hydroxytetradecanoyl-CoA + NAD(+)  (intracellular)
   Genes: NH8B_2011 or NH8B_2631

19. (S)-3-Hydroxyhexadecanoyl-CoA:NAD+ oxidoreductase, EC 1.1.1.211, 1.1.1.35
   H(+) + NADH(2-) + 3-oxopalmitoyl-CoA(4-) ⇌ NAD(+) + (S)-3-hydroxypalmitoyl-CoA  (intracellular)
   Genes: NH8B_2011 or NH8B_2631